# Protein homeostasis > ubiquitin-proteasome system > ubiquitin-fold protein conjugation > Cullin-based ubiquitylation complexes > CUL3-BTB E3 ubiquitin ligase complexes > BTB/POZ substrate adaptor activities > substrate adaptor (AHT)

Organism: Oryza sativa Japonica Group
Source: MapMan bin assignment (MapMan store resource 541)

Genes assigned to this bin (5):
LOC4342863 LOC4344432 LOC4345923 LOC4349583 LOC4351297

Identifier: 19.2.2.8.2.2.7
Parent bin: Protein homeostasis > ubiquitin-proteasome system > ubiquitin-fold protein conjugation > Cullin-based ubiquitylation complexes > CUL3-BTB E3 ubiquitin ligase complexes > BTB/POZ substrate adaptor activities
